# Protein biosynthesis > cytosolic ribosome > large subunit (LSU) > LSU proteome component > RPL35a component

Organism: Cyanidioschyzon merolae
Source: MapMan bin assignment (Mercator4 X4, Ensembl Plants 39)

Genes assigned to this bin (1):
- CYME_CML304C (60S ribosomal protein L35A)

Identifier: 17.1.1.1.36
Parent bin: Protein biosynthesis > cytosolic ribosome > large subunit (LSU) > LSU proteome component
